Lipid metabolism > fatty acid biosynthesis > mitochondrial fatty acid synthase (mtFAS) system
Brachypodium distachyon, MapMan bin assignment (PLAZA 5.0)

Identifier: 5.1.5
Parent bin: Lipid metabolism > fatty acid biosynthesis
Child terms with annotated genes: Lipid metabolism > fatty acid biosynthesis > mitochondrial fatty acid synthase (mtFAS) system > acyl carrier protein (mtACP) (3); Lipid metabolism > fatty acid biosynthesis > mitochondrial fatty acid synthase (mtFAS) system > phosphopantetheinyl transferase (mtPPT) (2); Lipid metabolism > fatty acid biosynthesis > mitochondrial fatty acid synthase (mtFAS) system > malonyl-CoA synthetase (mtMCS) (1); Lipid metabolism > fatty acid biosynthesis > mitochondrial fatty acid synthase (mtFAS) system > malonyl-CoA:ACP transacylase (MCAT) (1); Lipid metabolism > fatty acid biosynthesis > mitochondrial fatty acid synthase (mtFAS) system > ketoacyl-ACP synthase (mtKAS) (1); Lipid metabolism > fatty acid biosynthesis > mitochondrial fatty acid synthase (mtFAS) system > hydroxyacyl-ACP dehydratase (mtHD) (1); Lipid metabolism > fatty acid biosynthesis > mitochondrial fatty acid synthase (mtFAS) system > enoyl-ACP reductase (mtER) (3)

Lipid metabolism > fatty acid biosynthesis > mitochondrial fatty acid synthase (mtFAS) system > acyl carrier protein (mtACP) (3):
LOC100827000, LOC100832273, LOC100844879

Lipid metabolism > fatty acid biosynthesis > mitochondrial fatty acid synthase (mtFAS) system > phosphopantetheinyl transferase (mtPPT) (2):
LOC100824512, Bradi1g58317

Lipid metabolism > fatty acid biosynthesis > mitochondrial fatty acid synthase (mtFAS) system > malonyl-CoA synthetase (mtMCS) (1):
- LOC100830101 (malonate--CoA ligase)

Lipid metabolism > fatty acid biosynthesis > mitochondrial fatty acid synthase (mtFAS) system > malonyl-CoA:ACP transacylase (MCAT) (1):
LOC100821853

Lipid metabolism > fatty acid biosynthesis > mitochondrial fatty acid synthase (mtFAS) system > ketoacyl-ACP synthase (mtKAS) (1):
LOC100826976

Lipid metabolism > fatty acid biosynthesis > mitochondrial fatty acid synthase (mtFAS) system > hydroxyacyl-ACP dehydratase (mtHD) (1):
- LOC100841577 ((R)-specific enoyl-CoA hydratase)

Lipid metabolism > fatty acid biosynthesis > mitochondrial fatty acid synthase (mtFAS) system > enoyl-ACP reductase (mtER) (3):
Bradi1g47700 LOC100829535 LOC100843602
